# A6IK16
Organism: Rattus norvegicus (translated from human by orthology)
Evidence: text mining, prediction, high-throughput screens or automatic expansion of pathway diagrams; not curated as such by hand
Identifier: A6IK16

Text-mined or predicted regulation:
- A6JDX4 induces transcription of A6IK16 [ExTRI; PMID 15647262]
- A6KHF7 induces transcription of A6IK16 [ExTRI; PMID 15647262]
- Kdm5c induces transcription of A6IK16 [ExTRI; PMID 23872847]
- Mbd2 induces transcription of A6IK16 [ExTRI; PMID 23872847]
- Nono (Non-POU domain-containing octamer-binding protein) induces transcription of A6IK16 [ExTRI; PMID 19759913]
- Nr1h3 induces transcription of A6IK16 [ExTRI; PMID 19451134]
- Pax6 (Paired box protein Pax-6) induces transcription of A6IK16 [ExTRI; PMID 9159393]
- Pou4f2 (POU domain, class 4, transcription factor 2) induces transcription of A6IK16 [ExTRI; PMID 18434421]
- Tgif1 induces transcription of A6IK16 [ExTRI; PMID 18926818]
- Transcription factors without a cited paper, each regulates transcription of A6IK16: A0A8I5ZMQ8, A6KC47, Egr1, Esr1, Ets1, Fos, Foxa1, Foxp1, Gata2, Gata3, Hnf4a, Mitf, Runx1, Tal1, Tfap2c [PAZAR, DoRothEA confidence D]; A6HC66, A6HJ62, Clock, Cux1, Maf, Mafb, Mnt, Nfatc1 [ReMap, DoRothEA confidence D]